# Protein biosynthesis > translation initiation > Pre-Initiation Complex (PIC) module > eIF3 mRNA-to-PIC binding complex

Organism: Erigeron canadensis
Source: MapMan bin assignment (PLAZA 5.0)

Protein biosynthesis > translation initiation > Pre-Initiation Complex (PIC) module > eIF3 mRNA-to-PIC binding complex > component eIF3a (3):
ECA234G4518 ECA240G3079 ECA247G1225

Protein biosynthesis > translation initiation > Pre-Initiation Complex (PIC) module > eIF3 mRNA-to-PIC binding complex > component eIF3j (1):
ECA238G3678

Protein biosynthesis > translation initiation > Pre-Initiation Complex (PIC) module > eIF3 mRNA-to-PIC binding complex > component eIF3k (1):
ECA234G1587

Protein biosynthesis > translation initiation > Pre-Initiation Complex (PIC) module > eIF3 mRNA-to-PIC binding complex > component eIF3l (1):
- ECA246G0301

Protein biosynthesis > translation initiation > Pre-Initiation Complex (PIC) module > eIF3 mRNA-to-PIC binding complex > component eIF3m (3):
ECA238G0586 ECA247G2972 ECA246G2096

Protein biosynthesis > translation initiation > Pre-Initiation Complex (PIC) module > eIF3 mRNA-to-PIC binding complex > component eIF3b (2):
- ECA248G0935
- ECA248G3827

Protein biosynthesis > translation initiation > Pre-Initiation Complex (PIC) module > eIF3 mRNA-to-PIC binding complex > component eIF3c (2):
- ECA236G1952
- ECA234G1459

Protein biosynthesis > translation initiation > Pre-Initiation Complex (PIC) module > eIF3 mRNA-to-PIC binding complex > component eIF3d (1):
- ECA248G3601

Protein biosynthesis > translation initiation > Pre-Initiation Complex (PIC) module > eIF3 mRNA-to-PIC binding complex > component eIF3e (1):
ECA232G2680

Protein biosynthesis > translation initiation > Pre-Initiation Complex (PIC) module > eIF3 mRNA-to-PIC binding complex > component eIF3f (2):
- ECA238G0079
- ECA232G0842

Protein biosynthesis > translation initiation > Pre-Initiation Complex (PIC) module > eIF3 mRNA-to-PIC binding complex > component eIF3g (4):
- ECA232G4723
- ECA234G4573
- ECA236G2472
- ECA238G2277

Protein biosynthesis > translation initiation > Pre-Initiation Complex (PIC) module > eIF3 mRNA-to-PIC binding complex > component eIF3h (1):
ECA238G0367

Protein biosynthesis > translation initiation > Pre-Initiation Complex (PIC) module > eIF3 mRNA-to-PIC binding complex > component eIF3i (3):
- ECA232G4326
- ECA234G3447
- ECA246G1236

Identifier: 17.4.1.3
Parent bin: Protein biosynthesis > translation initiation > Pre-Initiation Complex (PIC) module
Child terms with annotated genes: Protein biosynthesis > translation initiation > Pre-Initiation Complex (PIC) module > eIF3 mRNA-to-PIC binding complex > component eIF3a (3); Protein biosynthesis > translation initiation > Pre-Initiation Complex (PIC) module > eIF3 mRNA-to-PIC binding complex > component eIF3j (1); Protein biosynthesis > translation initiation > Pre-Initiation Complex (PIC) module > eIF3 mRNA-to-PIC binding complex > component eIF3k (1); Protein biosynthesis > translation initiation > Pre-Initiation Complex (PIC) module > eIF3 mRNA-to-PIC binding complex > component eIF3l (1); Protein biosynthesis > translation initiation > Pre-Initiation Complex (PIC) module > eIF3 mRNA-to-PIC binding complex > component eIF3m (3); Protein biosynthesis > translation initiation > Pre-Initiation Complex (PIC) module > eIF3 mRNA-to-PIC binding complex > component eIF3b (2); Protein biosynthesis > translation initiation > Pre-Initiation Complex (PIC) module > eIF3 mRNA-to-PIC binding complex > component eIF3c (2); Protein biosynthesis > translation initiation > Pre-Initiation Complex (PIC) module > eIF3 mRNA-to-PIC binding complex > component eIF3d (1); Protein biosynthesis > translation initiation > Pre-Initiation Complex (PIC) module > eIF3 mRNA-to-PIC binding complex > component eIF3e (1); Protein biosynthesis > translation initiation > Pre-Initiation Complex (PIC) module > eIF3 mRNA-to-PIC binding complex > component eIF3f (2); Protein biosynthesis > translation initiation > Pre-Initiation Complex (PIC) module > eIF3 mRNA-to-PIC binding complex > component eIF3g (4); Protein biosynthesis > translation initiation > Pre-Initiation Complex (PIC) module > eIF3 mRNA-to-PIC binding complex > component eIF3h (1); Protein biosynthesis > translation initiation > Pre-Initiation Complex (PIC) module > eIF3 mRNA-to-PIC binding complex > component eIF3i (3)
